# Nucleotide excision repair - Fusobacterium necrophorum subsp. funduliforme
KEGG pathway fnf03420
Organism: Fusobacterium necrophorum subsp. funduliforme (Prokaryotes > Bacteria > Fusobacteriota > Fusobacterium)
Genes are placed on KEGG's reference pathway by orthology. The organism may not use every step.
Class: Genetic Information Processing > Replication and repair

[Genes]
* BSQ88_10260: DEAD/DEAH box helicase [K03723; EC 5.6.2.4]
* uvrA (BSQ88_06180): excinuclease ABC subunit UvrA [K03701]
* uvrB (BSQ88_08095): excinuclease ABC subunit UvrB [K03702]
* uvrC (BSQ88_09395): excinuclease ABC subunit UvrC [K03703]
* BSQ88_04665: ATP-dependent helicase [K03657; EC 5.6.2.4]
* BSQ88_05865: AAA family ATPase [K03657; EC 5.6.2.4]
* ligA (BSQ88_03380): NAD-dependent DNA ligase LigA [K01972; EC 6.5.1.2]
